A KEGG organism pathway
Organism: Pandoraea sp. NE5 (Prokaryotes > Bacteria > Betaproteobacteria > Pandoraea)
Projected from a reference pathway through KEGG orthologs, so not all of it need apply to this organism.

## Genes
- rpoB (PanNE5_17320): (GenBank) DNA-directed RNA polymerase subunit beta [K03043; EC 2.7.7.6]
- rpoC (PanNE5_17330): (GenBank) DNA-directed RNA polymerase subunit beta' [K03046; EC 2.7.7.6]
- rpoA (PanNE5_17790): (GenBank) DNA-directed RNA polymerase subunit alpha [K03040; EC 2.7.7.6]
- rpoZ (PanNE5_32140): (GenBank) DNA-directed RNA polymerase subunit omega [K03060; EC 2.7.7.6]

The pathway described above: RNA polymerase - Pandoraea sp. NE5
KEGG pathway pann03020
Class: Genetic Information Processing > Transcription
